Organism: Acinetobacter parvus DSM 16617 = CIP 108168. Proteins placed by automatic annotation (unreviewed entries).

Member: glycine hydroxymethyltransferase (EC 2.1.2.1). Genes: glyA (F988_00508, N8RUR1)
  (6R)-5,10-methylene-5,6,7,8-tetrahydrofolate + glycine + H2O = (6S)-5,6,7,8-tetrahydrofolate + L-serine [RHEA:15481]
Member: methylenetetrahydrofolate reductase (NADH) (EC 1.5.1.54); methylenetetrahydrofolate reductase [NAD(P)H] (EC 1.5.1.20). Genes: F988_01842 (N8RQX4)
  (6S)-5-methyl-5,6,7,8-tetrahydrofolate + NAD(+) = (6R)-5,10-methylene-5,6,7,8-tetrahydrofolate + NADH + H(+) [RHEA:19821]
Member: methenyltetrahydrofolate cyclohydrolase (EC 3.5.4.9); methylenetetrahydrofolate dehydrogenase (NADP(+)) (EC 1.5.1.5). Genes: folD (F988_01003, N8RRG6)
  (6R)-5,10-methenyltetrahydrofolate + H2O = (6R)-10-formyltetrahydrofolate + H(+) [RHEA:23700]
  (6R)-5,10-methylene-5,6,7,8-tetrahydrofolate + NADP(+) = (6R)-5,10-methenyltetrahydrofolate + NADPH [RHEA:22812]

Pathway: tetrahydrofolate interconversion (one-carbon metabolism) in Acinetobacter parvus DSM 16617 = CIP 108168.
